Type V secretion system in Thalassovita gelatinovora NEB572

Genome GCF_012295595.1 (Alphaproteobacteria); 1 of 4 orthologous groups present.

- TamB, Autotransporter translocation and assembly protein TamB (COG2911): HFZ77_RS16480 (WP_058263672.1, 1089 aa)
Not found in this genome: FhaC (COG2831), Hia (COG5295), EstA (COG5571)
